superpathway of anthocyanin biosynthesis (from pelargonidin 3-O-glucoside)

Organism: Brassica oleracea var. oleracea
Source: Boleracea_oleraceaCyc enzyme list, placed on PMN pathways by enzyme name (computationally predicted pathway/genome database)

Reactions in order:
1. UDP-α-D-glucose + pelargonidin-3-O-β-D-glucoside => pelargonidin 3-O-sophoroside + UDP + H+ (EC 2.4.1.-; RXN-8177)
   no enzyme is linked to this step in the database
[pelargonidin conjugates biosynthesis]
2. UDP-β-L-rhamnose + pelargonidin-3-O-β-D-glucoside => pelargonidin-3-O-rutinoside + UDP + H+ (EC 2.4.1.-; RXN-7830)
   no enzyme is linked to this step in the database
3. UDP-α-D-glucose + pelargonidin-3-O-rutinoside => pelargonidin-3-O-rutinoside-5-O-β-D-glucoside + UDP + H+ (EC 2.4.1.116; RXN-7832)
   no enzyme is linked to this step in the database
4. pelargonidin-3-O-β-D-glucoside + UDP-α-D-glucose => pelargonidin-3,5-di-O-β-D-glucoside + UDP (EC 2.4.1; RXN-7828)
   no enzyme is linked to this step in the database
5. pelargonidin-3-O-β-D-glucoside + malonyl-CoA => pelargonidin-3-O-(6-O-malonyl-β-D-glucoside) + coenzyme A (EC 2.3.1.171; RXN-7834)
   no enzyme is linked to this step in the database
6. pelargonidin-3-O-β-D-glucoside + (E)-caffeoyl-CoA => pelargonidin 3-O-β-D-caffeoylglucoside + pelargonidin 3-O-β-D-caffeoylglucoside + coenzyme A (EC 2.3.1; RXN-7997)
   no enzyme is linked to this step in the database
7. (E)-4-coumaroyl-CoA + pelargonidin-3-O-β-D-glucoside => pelargonidin 3-O-β-D-p-coumaroylglucoside + coenzyme A (EC 2.3.1.-; RXN-7998)
   enzyme: anthocyanidin 3-O-glucoside 6''-O-acyltransferase, encoded by Bo8g040620, Bo4g151210, Bo1g057020, Bo8g100840
[salvianin biosynthesis]
8. UDP-α-D-glucose + pelargonidin 3-O-β-D-caffeoylglucoside => bisdemalonylsalvianin + UDP (EC 2.4.1; RXN-8140)
   no enzyme is linked to this step in the database
   follows step 6
9. pelargonidin-3,5-di-O-β-D-glucoside + (E)-caffeoyl-CoA => bisdemalonylsalvianin + coenzyme A (EC 2.3.1; RXN-8138)
   no enzyme is linked to this step in the database
   follows step 4
10. bisdemalonylsalvianin + malonyl-CoA => coenzyme A + monodemalonylsalvianin (EC 2.3.1.172; 2.3.1.172-RXN)
   enzyme: malonyl-CoA:pelargonidin-3-O-(6-caffeoyl-beta-D-glucoside)-5-O-beta-D-glucoside 6-O-malonyltransferase, encoded by Bo9g008910, Bo9g008920
   follows step 8
11. monodemalonylsalvianin + malonyl-CoA => salvianin + coenzyme A (EC 2.3.1.214; RXN-8139)
   no enzyme is linked to this step in the database

Genes (6): Bo8g040620, Bo4g151210, Bo1g057020, Bo8g100840, Bo9g008910, Bo9g008920

Identifier: PWY-5312
Pathway class: Anthocyanin Biosynthesis
Sub-pathways: pelargonidin conjugates biosynthesis; salvianin biosynthesis
Expected taxonomic range: Spermatophyta
Expected taxonomic range: Magnoliopsida
References: PMID 11809447, 10066805, 10845463, 12481098, 15842621, 15165190, 11905966, 751641, 11598135

Summary (from the reference record of this pathway):
General background: The superpathway of anthocyanin biosynthesis that originates from pelargonidin 3-O-glucoside comprises the formation of compounds such as salvianin, anthocyanidin sophoroside and pelargondin conjugates. Those anthocyanins contribute to the wide variation of flower colors in various species being likewise attractive for pollinating insects and floriculturists. Salvianin, the predominant anthocyanin causing the scarlet flower coloration of Salvia splendens has two malonyl groups linked to the 4" and 6"-hydroxyl groups of the 5-glucosyl moiety [PMID 11809447]. Its biosynthesis represents a species-specific variety of the decoration of pelargonin that involves glucosylation and aromatic and aliphatic acylation to increase stability, solubility and color variation of the chromophoric anthocyanins [PMID 10066805] [PMID 10845463]. Anthocyanins are produced in two distinguished sets of reactions, the first one (early-stage) leading to the first stable anthocyanidin, i.e. anthocyanidin-3-O-glucosides and the second one (late-stage) comprising further modification of those compounds such as glycosylation, acylation and methylation. These late-stage reactions are concerned with fine adjustment for a variety of floral color which is diverse and less understood than the steps involved in the early-stage reactions [PMID 10066805] [PMID 10845463]. The decoration of pelargonidin is typical for a variety of plants such as Perilla frutescens, Verbena hybrida, Silene dioica [PMID 10066805] and Dahlia variabilis [PMID 12481098]. Many of the above mentioned plants are characterized by anthocyanins that are intermediately 5-O-glucosylated. Antocyanidins often occur as sophoroside, i.e. a diglucoside that consists of glucose attached to the 2''-O-position of the 3-O-glucose moiety of anthocyanidins. The anthocyanidin that confers the bright blue color to Ipomoea nil (a member of the Convolvulacea) is a sophoroside that forms a complex with several caffeoyl residues, known as Wedding Bells Anthocyanin (HBA). Reddish-brown flowers of dusky mutants of Ipomoea nil contain Heavenly Blue Antocyanin (WBA) representing the most favorite flower hue for Japanese floriculturists [PMID 15842621]. About the pathways: Salvianin Pelargonidin 3-O-β-D-glucoside represents the starting compound that is stepwise converted into bisdemalonylsalvianin, the precursor for the aliphatic acylation with malonyl-CoA. Those reactions involve 5-O-glucosylation [PMID 10066805] and 3-aromatic acylation with caffeic acid [PMID 10845463] which may proceed via two parallel pathway branches. Bisdemalonylsalvianin is further malonylated twice on its 5-O-glucosidic moiety which is carried out by two different regio-specific malonyltransferases [PMID 11598135] [PMID 15165190]. Pelargonidin conjugates The 5-O-glucosylation of anthocyanidin-3-O-glucosides, catalyzed by the anthocyanin 5-O-glucosyltransferase (5-GT) does not significantly change the color of anthocyanins but is important for further modification of anthocyanin molecules [PMID 11905966] [PMID 10066805]. A significant contribution to intensification of color and color shift towards blue is accomplished by aromatic acylation with hydroxycinnamic acids of the anthocyanin molecules due to a bathochromic shift. The enzyme catalyzing this step, anthocyanin 3-O-glucoside-6"-O-acyltransferase has been characterized in Perilla frutescens [PMID 10845463]. The exact metabolic succession of aromatic acylation (C-ring 3-position, A-ring 5-position) of the anthocyanin glucosides (mono-, diglucoside) is not known and may depend on the species involved. The malonylation of anthocyanins, for instance catalyzed by the anthocyanidin 3-O-glucoside-6"-O-malonyltransferase [PMID 12481098] generally occurs under strict regiocontrol during the late stage of their biosynthesis. Other modifications of the anthocyanins involve further glycosylations catalyzed by anthocyanidin 3-O-glucoside-6"-O-rhamnosyltransferase and anthocyanidin 3-O-rutinoside-5-O-glucosyltransferase [PMID 751641]. Anthocyanin sophoroside The crucial step in the formation of anthocyanidin sophoroside as precursors for HBA and WBA in Ipomoea is catalyzed by the anthocyanidin 3-O-glucoside 2-O''-glucosyltransferase (3GGT). The enzyme adds glucose to anthocyanidin 3-glucosides at the 2''-O-position of the glucose moiety forming the corresponding sophorosides. Although the enzyme accepts all three major anthocyanidin 3-O-glucoside, anthocyanidin 3,5-diglucoside are not suitable substrates for the 3GGT [PMID 15842621].
